Lipopolysaccharide biosynthesis in Azospirillum palustre

Class: Bacterial outer membrane biogenesis. Proteins placed by automatic annotation (unreviewed entries).

Member: 3-deoxy-8-phosphooctulonate synthase (EC 2.5.1.55). Genes: kdsA (CRT60_27630, A0A2B8B7U6)
  D-arabinose 5-phosphate + phosphoenolpyruvate + H2O = 3-deoxy-alpha-D-manno-2-octulosonate-8-phosphate + phosphate [RHEA:14053]
